# Chlorocyclohexane and chlorobenzene degradation - Gloeomargarita lithophora
KEGG pathway glt00361
Organism: Gloeomargarita lithophora (Prokaryotes > Bacteria > Cyanobacteriota > Gloeomargarita)
The steps and any description are KEGG's general ones. This genome's genes are matched to them by orthology.
Class: Metabolism > Xenobiotics biodegradation and metabolism

Reactions:
  2,5-Dichloro-carboxymethylenebut-2-en-4-olide => 2,5-Dichloro-4-oxohex-2-enedioate. 2,5-Dichloro-carboxymethylenebut-2-en-4-olide + H2O <=> 2,5-Dichloro-4-oxohex-2-enedioate (R06835, EC 3.1.1.45). Catalysed by carboxymethylenebutenolidase: GlitD10_1762, GlitD10_2541.
  cis-2-Chloro-4-carboxymethylenebut-2-en-1,4-olide => 2-Chloromaleylacetate. cis-2-Chloro-4-carboxymethylenebut-2-en-1,4-olide + H2O <=> 2-Chloromaleylacetate (R05511, EC 3.1.1.45). Catalysed by carboxymethylenebutenolidase: GlitD10_1762, GlitD10_2541.
  trans-4-Carboxymethylenebut-2-en-4-olide => 2-Maleylacetate. trans-4-Carboxymethylenebut-2-en-4-olide + H2O <=> 2-Maleylacetate (R06838, EC 3.1.1.45). Catalysed by carboxymethylenebutenolidase: GlitD10_1762, GlitD10_2541.
  cis-4-Carboxymethylenebut-2-en-4-olide => 2-Maleylacetate. cis-4-Carboxymethylenebut-2-en-4-olide + H2O <=> 2-Maleylacetate (R03893, EC 3.1.1.45). Catalysed by carboxymethylenebutenolidase: GlitD10_1762, GlitD10_2541.
  Protoanemonin => cis-Acetylacrylate. Protoanemonin + H2O <=> cis-Acetylacrylate (R05510, EC 3.1.1.45). Catalysed by carboxymethylenebutenolidase: GlitD10_1762, GlitD10_2541.
  2,3,5-Trichlorodienelactone => 2,3,5-Trichloromaleylacetate. 2,3,5-Trichlorodienelactone + H2O <=> 2,3,5-Trichloromaleylacetate (R09136, EC 3.1.1.45). Catalysed by carboxymethylenebutenolidase: GlitD10_1762, GlitD10_2541.
